Selenocysteinyl-tRNA(Sec) biosynthesis in Thermococcus barophilus MP

Class: Aminoacyl-tRNA biosynthesis. Proteins placed by automatic annotation (unreviewed entries).

Sub-pathway: L-seryl-tRNA(Sec) from L-serine and tRNA(Sec)
Step 1 of 1: serine--tRNA ligase (EC 6.1.1.11). Genes: serS (TERMP_01115, F0LMW2)
  tRNA(Ser) + L-serine + ATP = L-seryl-tRNA(Ser) + AMP + diphosphate + H(+) [RHEA:12292]
  tRNA(Sec) + L-serine + ATP = L-seryl-tRNA(Sec) + AMP + diphosphate + H(+) [RHEA:42580]
